A KEGG organism pathway
Organism: Kangiella sediminilitoris (Prokaryotes > Bacteria > other Gammaproteobacteria > Kangiella)
The steps and any description are KEGG's general ones. This genome's genes are matched to them by orthology.

Genes:
  KS2013_1545: Single-stranded-DNA-specific exonuclease RecJ [K07462; EC 3.1.-.-]
  KS2013_479: single-stranded DNA-binding protein [K03111]
  KS2013_3: DNA replication and repair protein RecF [K03629]
  KS2013_1685: DNA repair protein RecO [K03584]
  KS2013_1318: recombinase RecR [K06187]
  KS2013_1209: Protein RecA [K03553]
  KS2013_129: DNA polymerase I [K02335; EC 2.7.7.7]
  KS2013_1616: Holliday junction DNA helicase RuvA [K03550]
  KS2013_1599: Holliday junction DNA helicase RuvB [K03551; EC 5.6.2.4]
  KS2013_1617: Holliday junction resolvase [K01159; EC 3.1.21.10]
  KS2013_183: ATP-dependent DNA helicase RecG [K03655; EC 5.6.2.4]
  KS2013_1639: DNA polymerase III subunit alpha [K02337; EC 2.7.7.7]
  KS2013_2: DNA polymerase III subunit beta [K02338; EC 2.7.7.7]
  KS2013_1320: DNA polymerase III, subunits gamma and tau [K02343; EC 2.7.7.7]
  KS2013_2082: DNA polymerase III, delta subunit [K02340; EC 2.7.7.7]
  KS2013_1095: DNA-directed DNA polymerase [K02341; EC 2.7.7.7]
  KS2013_645: DNA polymerase III subunit epsilon [K02342; EC 2.7.7.7]
  KS2013_1569: DNA polymerase III chi subunit HolC [K02339; EC 2.7.7.7]
  KS2013_356: Primosomal protein N [K04066; EC 5.6.2.4]

The pathway described above: Homologous recombination - Kangiella sediminilitoris
KEGG pathway ksd03440
Class: Genetic Information Processing > Replication and repair
